# Purine metabolism - Actinomyces israelii
KEGG pathway air00230
Organism: Actinomyces israelii (Prokaryotes > Bacteria > Actinomycetota > Actinomyces)
Derived from the reference map by orthology, which does not show that the pathway is active here.
Class: Metabolism > Nucleotide metabolism

De novo purine biosynthesis, PRPP + glutamine => IMP (module M00048, complete in this genome)
Step 1: 5-Phospho-alpha-D-ribose 1-diphosphate + L-Glutamine => 5-Phosphoribosylamine. 5-Phosphoribosylamine + Diphosphate + L-Glutamate <=> L-Glutamine + 5-Phospho-alpha-D-ribose 1-diphosphate + H2O (R01072, EC 2.4.2.14). Catalysed by amidophosphoribosyltransferase: purF (NCTC12972_01637).
Step 2: 5-Phosphoribosylamine => 5'-Phosphoribosylglycinamide. ATP + 5-Phosphoribosylamine + Glycine <=> ADP + Orthophosphate + 5'-Phosphoribosylglycinamide (R04144, EC 6.3.4.13). Catalysed by phosphoribosylamine---glycine ligase: purD (NCTC12972_01659).
Step 3: 5'-Phosphoribosylglycinamide => 5'-Phosphoribosyl-N-formylglycinamide. Formate + ATP + 5'-Phosphoribosylglycinamide <=> ADP + Orthophosphate + 5'-Phosphoribosyl-N-formylglycinamide (R06974, EC 6.3.1.21). Catalysed by phosphoribosylglycinamide formyltransferase 2: purT (NCTC12972_00883).
Step 4: 5'-Phosphoribosyl-N-formylglycinamide => 2-(Formamido)-N1-(5'-phosphoribosyl)acetamidine. ATP + 5'-Phosphoribosyl-N-formylglycinamide + L-Glutamine + H2O <=> ADP + Orthophosphate + 2-(Formamido)-N1-(5'-phosphoribosyl)acetamidine + L-Glutamate (R04463, EC 6.3.5.3). Catalysed by phosphoribosylformylglycinamidine synthase subunit PurS: yexA (NCTC12972_01657); phosphoribosylformylglycinamidine synthase subunit PurQ / glutaminase: purQ (NCTC12972_01656); phosphoribosylformylglycinamidine synthase subunit PurL: purL (NCTC12972_01653).
Step 5: 2-(Formamido)-N1-(5'-phosphoribosyl)acetamidine => Aminoimidazole ribotide. ATP + 2-(Formamido)-N1-(5'-phosphoribosyl)acetamidine <=> ADP + Orthophosphate + Aminoimidazole ribotide (R04208, EC 6.3.3.1). Catalysed by phosphoribosylformylglycinamidine cyclo-ligase: purM (NCTC12972_01636).
Step 6: Aminoimidazole ribotide => 5-Carboxyamino-1-(5-phospho-D-ribosyl)imidazole. ATP + Aminoimidazole ribotide + HCO3- <=> ADP + Orthophosphate + 5-Carboxyamino-1-(5-phospho-D-ribosyl)imidazole (R07404, EC 6.3.4.18). Catalysed by 5-(carboxyamino)imidazole ribonucleotide synthase: purK (NCTC12972_00175).
Step 7: 5-Carboxyamino-1-(5-phospho-D-ribosyl)imidazole <=> 1-(5-Phospho-D-ribosyl)-5-amino-4-imidazolecarboxylate (R07405, EC 5.4.99.18). Catalysed by 5-(carboxyamino)imidazole ribonucleotide mutase: purE (NCTC12972_00176).
Step 8: 1-(5-Phospho-D-ribosyl)-5-amino-4-imidazolecarboxylate <=> 1-(5'-Phosphoribosyl)-5-amino-4-(N-succinocarboxamide)-imidazole. ATP + 1-(5-Phospho-D-ribosyl)-5-amino-4-imidazolecarboxylate + L-Aspartate <=> ADP + Orthophosphate + 1-(5'-Phosphoribosyl)-5-amino-4-(N-succinocarboxamide)-imidazole (R04591, EC 6.3.2.6). Catalysed by phosphoribosylaminoimidazole-succinocarboxamide synthase: purC (NCTC12972_01658).
Step 9: 1-(5'-Phosphoribosyl)-5-amino-4-(N-succinocarboxamide)-imidazole <=> 1-(5'-Phosphoribosyl)-5-amino-4-imidazolecarboxamide. 1-(5'-Phosphoribosyl)-5-amino-4-(N-succinocarboxamide)-imidazole <=> Fumarate + 1-(5'-Phosphoribosyl)-5-amino-4-imidazolecarboxamide (R04559, EC 4.3.2.2). Catalysed by adenylosuccinate lyase: purB (NCTC12972_01873).
Step 10: 1-(5'-Phosphoribosyl)-5-amino-4-imidazolecarboxamide => 1-(5'-Phosphoribosyl)-5-formamido-4-imidazolecarboxamide. 10-Formyltetrahydrofolate + 1-(5'-Phosphoribosyl)-5-amino-4-imidazolecarboxamide <=> Tetrahydrofolate + 1-(5'-Phosphoribosyl)-5-formamido-4-imidazolecarboxamide (R04560, EC 2.1.2.3). Catalysed by phosphoribosylaminoimidazolecarboxamide formyltransferase / IMP cyclohydrolase: purH (NCTC12972_00312).
Step 11: 1-(5'-Phosphoribosyl)-5-formamido-4-imidazolecarboxamide <=> IMP. IMP + H2O <=> 1-(5'-Phosphoribosyl)-5-formamido-4-imidazolecarboxamide (R01127, EC 3.5.4.10). Catalysed by phosphoribosylaminoimidazolecarboxamide formyltransferase / IMP cyclohydrolase: purH.

Guanine ribonucleotide biosynthesis, IMP => GDP,GTP (module M00050, complete in this genome)
Step 1: IMP => Xanthosine 5'-phosphate. IMP + NAD+ + H2O <=> Xanthosine 5'-phosphate + NADH + H+ (R01130, EC 1.1.1.205). Catalysed by IMP dehydrogenase: NCTC12972_01378, guaB (NCTC12972_01380).
Step 2: Xanthosine 5'-phosphate => GMP. ATP + Xanthosine 5'-phosphate + Ammonia <=> AMP + Diphosphate + GMP (R01230, EC 6.3.5.2). Catalysed by GMP synthase (glutamine-hydrolysing): guaA_1 (NCTC12972_01009), guaA_2 (NCTC12972_01345), guaA_3 (NCTC12972_01812). Alternatively: ATP + Xanthosine 5'-phosphate + L-Glutamine + H2O <=> AMP + Diphosphate + GMP + L-Glutamate (R01231, EC 6.3.5.2). Catalysed by GMP synthase (glutamine-hydrolysing): guaA_1, guaA_2, guaA_3.
Step 3: GMP <=> GDP. ATP + GMP <=> ADP + GDP (R00332, EC 2.7.4.8). Catalysed by guanylate kinase: gmk (NCTC12972_00807).
Step 4: GDP <=> GTP. ATP + GDP <=> ADP + GTP (R00330, EC 2.7.4.6). Catalysed by nucleoside-diphosphate kinase: ndk (NCTC12972_01199).

Adenine ribonucleotide biosynthesis, IMP => ADP,ATP (module M00049, complete in this genome)
Step 1: IMP => N6-(1,2-Dicarboxyethyl)-AMP. GTP + IMP + L-Aspartate <=> GDP + Orthophosphate + N6-(1,2-Dicarboxyethyl)-AMP (R01135, EC 6.3.4.4). Catalysed by adenylosuccinate synthase: purA (NCTC12972_01663).
Step 2: N6-(1,2-Dicarboxyethyl)-AMP => AMP. N6-(1,2-Dicarboxyethyl)-AMP <=> Fumarate + AMP (R01083, EC 4.3.2.2). Catalysed by adenylosuccinate lyase: purB.
Step 3: AMP <=> ADP. ATP + AMP <=> 2 ADP (R00127, EC 2.7.4.3). Catalysed by adenylate kinase: adk (NCTC12972_01417).
Step 4: ADP <=> ATP. ATP + NDP <=> ADP + Nucleoside triphosphate (R00331, EC 2.7.4.6). Catalysed by nucleoside-diphosphate kinase: ndk.

Deoxyribonucleotide biosynthesis, ADP/GDP/CDP/UDP => dATP/dGTP/dCTP/dUTP (module M00053, complete in this genome)
Step 1: ADP => dADP. dADP + Thioredoxin disulfide + H2O <=> Thioredoxin + ADP (R02017, EC 1.17.4.1). Catalysed by ribonucleoside-diphosphate reductase alpha chain: nrdE2 (NCTC12972_01986); ribonucleoside-diphosphate reductase beta chain: nrdF2_2 (NCTC12972_01999), nrdF2_1 (NCTC12972_00328).
Step 2: dADP <=> dATP. ATP + dADP <=> ADP + dATP (R01137, EC 2.7.4.6). Catalysed by nucleoside-diphosphate kinase: ndk.
Step 3: New starting compound: GDP => dGDP. dGDP + Thioredoxin disulfide + H2O <=> GDP + Thioredoxin (R02019, EC 1.17.4.1). Catalysed by ribonucleoside-diphosphate reductase alpha chain: nrdE2; ribonucleoside-diphosphate reductase beta chain: nrdF2_2, nrdF2_1.
Step 4: dGDP <=> dGTP. ATP + dGDP <=> ADP + dGTP (R01857, EC 2.7.4.6). Catalysed by nucleoside-diphosphate kinase: ndk.
Step 5: New starting compound: CDP => dCDP. dCDP + Thioredoxin disulfide + H2O <=> Thioredoxin + CDP (R02024, EC 1.17.4.1). Catalysed by ribonucleoside-diphosphate reductase alpha chain: nrdE2; ribonucleoside-diphosphate reductase beta chain: nrdF2_2, nrdF2_1.
Step 6: dCDP => dCTP. ATP + dCDP <=> ADP + dCTP (R02326, EC 2.7.4.6). Catalysed by nucleoside-diphosphate kinase: ndk.
Step 7: New starting compound: UDP => dUDP. dUDP + Thioredoxin disulfide + H2O <=> Thioredoxin + UDP (R02018, EC 1.17.4.1). Catalysed by ribonucleoside-diphosphate reductase alpha chain: nrdE2; ribonucleoside-diphosphate reductase beta chain: nrdF2_2, nrdF2_1.
Step 8: dUDP => dUTP. ATP + dUDP <=> ADP + dUTP (R02331, EC 2.7.4.6). Catalysed by nucleoside-diphosphate kinase: ndk.

Adenine ribonucleotide degradation, AMP => Urate (module M00958, partly present)
Step 1: AMP => IMP. Reaction R00181. No gene is listed for this step.
Step 2: IMP => Inosine. IMP + H2O <=> Inosine + Orthophosphate (R01126, EC 3.1.3.5). Catalysed by 5'-nucleotidase: yhcR (NCTC12972_01900).
Step 3: From the substrate of step 1: AMP => Adenosine. AMP + H2O <=> Adenosine + Orthophosphate (R00183, EC 3.1.3.5). Catalysed by 5'-nucleotidase: yhcR.
Step 4: Adenosine => Inosine. Adenosine + H2O <=> Inosine + Ammonia (R01560, EC 3.5.4.4). Catalysed by adenosine deaminase: NCTC12972_01505; purine-nucleoside/S-methyl-5'-thioadenosine phosphorylase / adenosine deaminase: yfiH (NCTC12972_00615).
Step 5: Inosine <=> Hypoxanthine. Inosine + Orthophosphate <=> Hypoxanthine + alpha-D-Ribose 1-phosphate (R01863, EC 2.4.2.1). Catalysed by purine-nucleoside phosphorylase: punA (NCTC12972_01814); purine-nucleoside phosphorylase: deoD (NCTC12972_01242); purine-nucleoside/S-methyl-5'-thioadenosine phosphorylase / adenosine deaminase: yfiH.
Step 6: Hypoxanthine => Xanthine. Reaction R01768 or R01769. No gene is listed for this step.
Step 7: Xanthine => Urate. Reaction R02103 or R02107. No gene is listed for this step.

Guanine ribonucleotide degradation, GMP => Urate (module M00959, partly present)
Step 1: GMP => Guanosine. GMP + H2O <=> Guanosine + Orthophosphate (R01227, EC 3.1.3.5). Catalysed by 5'-nucleotidase: yhcR.
Step 2: Guanosine <=> Guanine. Guanosine + Orthophosphate <=> Guanine + alpha-D-Ribose 1-phosphate (R02147, EC 2.4.2.1). Catalysed by purine-nucleoside phosphorylase: punA; purine-nucleoside phosphorylase: deoD; purine-nucleoside/S-methyl-5'-thioadenosine phosphorylase / adenosine deaminase: yfiH.
Step 3: Guanine => Xanthine. Reaction R01676. No gene is listed for this step.
Step 4: Xanthine => Urate. Reaction R02103 or R02107. No gene is listed for this step.

Further reactions
D-Ribose 5-phosphate => 5-Phospho-alpha-D-ribose 1-diphosphate. ATP + D-Ribose 5-phosphate <=> AMP + 5-Phospho-alpha-D-ribose 1-diphosphate (R01049, EC 2.7.6.1). Catalysed by ribose-phosphate pyrophosphokinase: prs (NCTC12972_00016).
1-(5'-Phosphoribosyl)-5-amino-4-imidazolecarboxamide <=> 5-Amino-4-imidazolecarboxyamide. 1-(5'-Phosphoribosyl)-5-amino-4-imidazolecarboxamide + Diphosphate <=> 5-Amino-4-imidazolecarboxyamide + 5-Phospho-alpha-D-ribose 1-diphosphate (R04378, EC 2.4.2.7). Catalysed by adenine phosphoribosyltransferase: apt (NCTC12972_00766).
Hypoxanthine => IMP. IMP + Diphosphate <=> Hypoxanthine + 5-Phospho-alpha-D-ribose 1-diphosphate (R01132, EC 2.4.2.8). Catalysed by hypoxanthine phosphoribosyltransferase: hpt (NCTC12972_01546).
Adenine <=> Deoxyadenosine. Deoxyadenosine + Orthophosphate <=> Adenine + 2-Deoxy-D-ribose 1-phosphate (R02557, EC 2.4.2.1). Catalysed by purine-nucleoside phosphorylase: punA; purine-nucleoside phosphorylase: deoD.
dAMP <=> dADP. ATP + dAMP <=> ADP + dADP (R01547, EC 2.7.4.3). Catalysed by adenylate kinase: adk.
dAMP <=> Deoxyadenosine. dAMP + H2O <=> Deoxyadenosine + Orthophosphate (R02088, EC 3.1.3.5). Catalysed by 5'-nucleotidase: yhcR.
Deoxyadenosine => Deoxyinosine. Deoxyadenosine + H2O <=> Deoxyinosine + Ammonia (R02556, EC 3.5.4.4). Catalysed by adenosine deaminase: NCTC12972_01505.
Deoxyinosine <=> Hypoxanthine. Deoxyinosine + Orthophosphate <=> Hypoxanthine + 2-Deoxy-D-ribose 1-phosphate (R02748, EC 2.4.2.1). Catalysed by purine-nucleoside phosphorylase: punA; purine-nucleoside phosphorylase: deoD.
AMP <=> Adenine. AMP + Diphosphate <=> Adenine + 5-Phospho-alpha-D-ribose 1-diphosphate (R00190, EC 2.4.2.7). Catalysed by adenine phosphoribosyltransferase: apt.
Adenosine <=> Adenine. Adenosine + Orthophosphate <=> Adenine + alpha-D-Ribose 1-phosphate (R01561, EC 2.4.2.1). Catalysed by purine-nucleoside phosphorylase: punA; purine-nucleoside phosphorylase: deoD; purine-nucleoside/S-methyl-5'-thioadenosine phosphorylase / adenosine deaminase: yfiH.
Xanthine => Xanthosine 5'-phosphate. Xanthosine 5'-phosphate + Diphosphate <=> Xanthine + 5-Phospho-alpha-D-ribose 1-diphosphate (R02142, EC 2.4.2.8). Catalysed by hypoxanthine phosphoribosyltransferase: hpt.
Xanthosine 5'-phosphate => Xanthosine. Xanthosine 5'-phosphate + H2O <=> Xanthosine + Orthophosphate (R02719, EC 3.1.3.5). Catalysed by 5'-nucleotidase: yhcR.
Xanthosine <=> Xanthine. Xanthosine + Orthophosphate <=> Xanthine + alpha-D-Ribose 1-phosphate (R02297, EC 2.4.2.1). Catalysed by purine-nucleoside phosphorylase: punA; purine-nucleoside phosphorylase: deoD.
Carbamoyl phosphate => HCO3- + Ammonia. ATP + Ammonia + HCO3- <=> ADP + Carbamoyl phosphate + H2O (R00150, EC 2.7.2.2). Catalysed by carbamate kinase: arcC1 (NCTC12972_02115).
ADP => P1,P4-Bis(5'-adenosyl)tetraphosphate. ADP + ATP <=> Orthophosphate + P1,P4-Bis(5'-adenosyl)tetraphosphate (R00126, EC 2.7.7.53). Catalysed by ATP adenylyltransferase: NCTC12972_00752.
ATP => 3',5'-Cyclic AMP. ATP <=> 3',5'-Cyclic AMP + Diphosphate (R00089, EC 4.6.1.1). Catalysed by adenylate cyclase: NCTC12972_00169.
ATP => dATP. ATP + Formate <=> dATP + CO2 + H2O (R11634, EC 1.1.98.6). Catalysed by ribonucleoside-triphosphate reductase (formate): nrdD (NCTC12972_02041).
Guanine => GMP. GMP + Diphosphate <=> Guanine + 5-Phospho-alpha-D-ribose 1-diphosphate (R01229, EC 2.4.2.8). Catalysed by hypoxanthine phosphoribosyltransferase: hpt.
dGTP => dGMP. dGTP + H2O <=> dGMP + Diphosphate (R01855, EC 3.6.1.-). Catalysed by XTP/dITP diphosphohydrolase: rdgB (NCTC12972_00536).
dGMP <=> Deoxyguanosine. dGMP + H2O <=> Deoxyguanosine + Orthophosphate (R01968, EC 3.1.3.5). Catalysed by 5'-nucleotidase: yhcR.
dGMP <=> dGDP. ATP + dGMP <=> ADP + dGDP (R02090, EC 2.7.4.8). Catalysed by guanylate kinase: gmk.
N6-Succino-2-amino-2'-deoxyadenylate => dZMP. N6-Succino-2-amino-2'-deoxyadenylate <=> dZMP + Fumarate (R12851, EC 4.3.2.2). Catalysed by adenylosuccinate lyase: purB.
dZMP => dZDP. dZMP + ATP <=> dZDP + ADP (R12852, EC 2.7.4.8). Catalysed by guanylate kinase: gmk.
dZDP => dZTP. dZDP + ATP <=> dZTP + ADP (R12853, EC 2.7.4.6). Catalysed by nucleoside-diphosphate kinase: ndk.
Deoxyguanosine <=> Guanine. Deoxyguanosine + Orthophosphate <=> Guanine + 2-Deoxy-D-ribose 1-phosphate (R01969, EC 2.4.2.1). Catalysed by purine-nucleoside phosphorylase: punA; purine-nucleoside phosphorylase: deoD.
dGTP => Deoxyguanosine. dGTP + H2O <=> Deoxyguanosine + Triphosphate (R01856, EC 3.1.5.1). Catalysed by dGTPase: dgt (NCTC12972_00696).
GTP => Guanosine 3'-diphosphate 5'-triphosphate. ATP + GTP <=> AMP + Guanosine 3'-diphosphate 5'-triphosphate (R00429, EC 2.7.6.5). Catalysed by GTP diphosphokinase / guanosine-3',5'-bis(diphosphate) 3'-diphosphatase: relA (NCTC12972_00767).
Guanosine 3'-diphosphate 5'-triphosphate <=> Guanosine 3',5'-bis(diphosphate). Guanosine 3'-diphosphate 5'-triphosphate + H2O <=> Guanosine 3',5'-bis(diphosphate) + Orthophosphate (R03409, EC 3.6.1.11, 3.6.1.40). Catalysed by exopolyphosphatase / guanosine-5'-triphosphate,3'-diphosphate pyrophosphatase: gppA (NCTC12972_00033).
Guanosine 3',5'-bis(diphosphate) <=> GDP. Guanosine 3',5'-bis(diphosphate) + H2O <=> GDP + Diphosphate (R00336, EC 3.1.7.2). Catalysed by GTP diphosphokinase / guanosine-3',5'-bis(diphosphate) 3'-diphosphatase: relA.
GTP => 3',5'-Cyclic GMP. GTP <=> 3',5'-Cyclic GMP + Diphosphate (R00434, EC 4.6.1.1). Catalysed by adenylate cyclase: NCTC12972_00169.
GTP => dGTP. GTP + Formate <=> dGTP + CO2 + H2O (R11633, EC 1.1.98.6). Catalysed by ribonucleoside-triphosphate reductase (formate): nrdD.
IDP <=> ITP. ATP + IDP <=> ADP + ITP (R00722, EC 2.7.4.6). Catalysed by nucleoside-diphosphate kinase: ndk.
ITP => IMP. ITP + H2O <=> IMP + Diphosphate (R00720, EC 3.6.1.66). Catalysed by XTP/dITP diphosphohydrolase: rdgB.
alpha-D-Ribose 1-phosphate <=> D-Ribose 5-phosphate (R01057, EC 5.4.2.2). Catalysed by phosphoglucomutase: pgm (NCTC12972_01864).
XTP => Xanthosine 5'-phosphate. XTP + H2O <=> Xanthosine 5'-phosphate + Diphosphate (R02720, EC 3.6.1.66). Catalysed by XTP/dITP diphosphohydrolase: rdgB.
dIDP <=> dITP. ATP + dIDP <=> ADP + dITP (R03530, EC 2.7.4.6). Catalysed by nucleoside-diphosphate kinase: ndk.
dITP => 2'-Deoxyinosine 5'-phosphate. dITP + H2O <=> 2'-Deoxyinosine 5'-phosphate + Diphosphate (R03531, EC 3.6.1.66). Catalysed by XTP/dITP diphosphohydrolase: rdgB.
Adenylyl sulfate => P1,P4-Bis(5'-adenosyl)tetraphosphate. Adenylyl sulfate + ATP <=> Sulfate + P1,P4-Bis(5'-adenosyl)tetraphosphate (R01618, EC 2.7.7.53). Catalysed by ATP adenylyltransferase: NCTC12972_00752.

Modules complete in this genome
De novo purine biosynthesis, PRPP + glutamine => IMP (M00048)
Adenine ribonucleotide biosynthesis, IMP => ADP,ATP (M00049)
Guanine ribonucleotide biosynthesis, IMP => GDP,GTP (M00050)
Deoxyribonucleotide biosynthesis, ADP/GDP/CDP/UDP => dATP/dGTP/dCTP/dUTP (M00053)
PRPP biosynthesis, ribose-5P => PRPP (M00005)
